ecModel_batch (Yeast-Species-GEMs, ec_Tetrapisispora_phaffii_GEM): N-Glycan biosynthesis
Organism: Tetrapisispora phaffii
3 reactions and 3 genes.

1. beta-1,4 mannosyltransferase (r_0228), EC 2.4.1.142
   GDP-alpha-D-mannose + N,N'-diacetylchitobiosyldiphosphodolichol -> beta-D-mannosyldiacetylchitobiosyldiphosphodolichol + GDP  (cytoplasm)
   Genes: ALG1 [I2H7U0_TETBL]

2. dolichol kinase (r_0360), EC 2.7.1.108
   CTP + dolichol -> CDP + dolichyl phosphate + H+  (cytoplasm)
   Genes: SEC59 [I2H8W5_TETBL]

3. dolichyl-phosphate D-mannosyltransferase (No1) (r_0361No1)
   dolichyl phosphate [cytoplasm] + GDP-alpha-D-mannose [cytoplasm] + 3.9179e-06 prot_I2H9G1 [cytoplasm] -> dolichyl D-mannosyl phosphate [endoplasmic reticulum] + GDP [cytoplasm]
   Genes: DPM1 [I2H9G1_TETBL]